Organism: Methanobrevibacter olleyae. Proteins placed by automatic annotation (unreviewed entries).

Sub-pathway: glycine from L-serine
Step 1 of 1. Genes: glyA (YLM1_1553, A0A126R228)
  5,10-methylenetetrahydromethanopterin + glycine + H2O = 5,6,7,8-tetrahydromethanopterin + L-serine [RHEA:47104]

Pathway: glycine biosynthesis (amino-acid biosynthesis) in Methanobrevibacter olleyae.
